Purine catabolism in Staphylococcus nepalensis ERR2221195
Subsystem of AGORA2 Staphylococcus nepalensis ERR2221195, a genome-scale metabolic model of Staphylococcus nepalensis ERR2221195, version 2.01. It holds 12 reactions and 11 genes.

reaction | equation | compartment | EC | gene rule | PMID
5AIZCDC: 5aizc decarboxylase | 5-amino-1-(5-phospho-D-ribosyl)imidazole-4-carboxylate + H+ -> 5-amino-1-(5-phospho-D-ribosyl)imidazole + CO2 | cytosol | 4.1.1.21 | (ERR2221195.contigs.RAST.CDS.1441 and ERR2221195.contigs.RAST.CDS.1442) or ERR2221195.contigs.RAST.CDS.1441 or ERR2221195.contigs.RAST.CDS.1442 | -
ADA: Adenosine Deaminase | Adenosine + H2O + H+ -> Inosine + Ammonium | cytosol | 3.5.4.4 | ERR2221195.contigs.RAST.CDS.1605 | -
PUNP5: Purine-Nucleoside Phosphorylase (Inosine) | Inosine + phosphate <-> Hypoxanthine + alpha-D-Ribose 1-phosphate | cytosol | 2.4.2.1, 2.4.2.15 | ERR2221195.contigs.RAST.CDS.452 | -
PUNP6: Purine-Nucleoside Phosphorylase (Deoxyinosine) | Deoxyinosine + phosphate <-> 2-Deoxy-D-ribose 1-phosphate + Hypoxanthine | cytosol | 2.4.2.1, 2.4.2.4 | ERR2221195.contigs.RAST.CDS.452 | -
PUNP2: Purine-Nucleoside Phosphorylase (Deoxyadenosine) | 2-deoxyadenosine + phosphate <-> 2-Deoxy-D-ribose 1-phosphate + Adenine | cytosol | 2.4.2.1 | ERR2221195.contigs.RAST.CDS.452 | -
PUNP4: Purine-Nucleoside Phosphorylase (Deoxyguanosine) | Deoxyguanosine + phosphate <-> 2-Deoxy-D-ribose 1-phosphate + Guanine | cytosol | 2.4.2.1, 2.4.2.4 | ERR2221195.contigs.RAST.CDS.452 | -
PUNP3: Purine-Nucleoside Phosphorylase (Guanosine) | Guanosine + phosphate <-> Guanine + alpha-D-Ribose 1-phosphate | cytosol | 2.4.2.1, 2.4.2.15 | ERR2221195.contigs.RAST.CDS.452 | -
ADNUC: adenosine hydrolase | Adenosine + H2O -> Adenine + D-ribose | cytosol | 3.2.2.8 | ERR2221195.contigs.RAST.CDS.42 or ERR2221195.contigs.RAST.CDS.1992 | -
ALLTN: allantoinase | Allantoin + H2O -> allantoate + H+ | cytosol | 3.5.2.5 | ERR2221195.contigs.RAST.CDS.1490 | -
URDGLYCD: ureidoglycolate dehydrogenase | NAD+ + (-)-Ureidoglycolate -> H+ + NADH + Oxalureate | cytosol | 1.1.1.154 | ERR2221195.contigs.RAST.CDS.1482 or ERR2221195.contigs.RAST.CDS.1483 | -
URDGLYCR: (S)-urdglyc[c]:nad[c]P+ oxidoreductase | NADP+ + (-)-Ureidoglycolate <-> H+ + NADPH + Oxalureate | cytosol | 1.1.1.154 | ERR2221195.contigs.RAST.CDS.1482 or ERR2221195.contigs.RAST.CDS.1483 | -
XPPTr: Xanthine phosphoribosyltransferase, reversible | Diphosphate + Xanthosine 5-phosphate <-> 5-Phospho-alpha-D-ribose 1-diphosphate + Xanthine | cytosol | 2.4.2.22, 2.4.2.8 | ERR2221195.contigs.RAST.CDS.183 or ERR2221195.contigs.RAST.CDS.1516 | -

Genes: ERR2221195.contigs.RAST.CDS.1441, ERR2221195.contigs.RAST.CDS.1442, ERR2221195.contigs.RAST.CDS.1605, ERR2221195.contigs.RAST.CDS.42, ERR2221195.contigs.RAST.CDS.1992, ERR2221195.contigs.RAST.CDS.1490, ERR2221195.contigs.RAST.CDS.452, ERR2221195.contigs.RAST.CDS.1482, ERR2221195.contigs.RAST.CDS.1483, ERR2221195.contigs.RAST.CDS.183, ERR2221195.contigs.RAST.CDS.1516